A KEGG organism pathway
Organism: Pseudorhizobium banfieldiae (Prokaryotes > Bacteria > Alphaproteobacteria > Pseudorhizobium)
Derived from the reference map by orthology, which does not show that the pathway is active here.

## Reaction sequence 1
1) D-Glucuronate <=> D-Fructuronate (R01482, EC 5.3.1.12). Catalysed by glucuronate isomerase: uxaC (NT26_2974).
2) D-Fructuronate <=> D-Mannonate. D-Mannonate + NAD+ <=> D-Fructuronate + NADH + H+ (R02454, EC 1.1.1.57). Catalysed by fructuronate reductase: uxuB (NT26_0135).
3) D-Mannonate <=> 2-Dehydro-3-deoxy-D-gluconate. D-Mannonate <=> 2-Dehydro-3-deoxy-D-gluconate + H2O (R05606, EC 4.2.1.8). Catalysed by mannonate dehydratase: uxuA (NT26_0134), uxuA (NT26_3057).
4) 2-Dehydro-3-deoxy-D-gluconate <=> 2-Dehydro-3-deoxy-6-phospho-D-gluconate. ATP + 2-Dehydro-3-deoxy-D-gluconate <=> ADP + 2-Dehydro-3-deoxy-6-phospho-D-gluconate (R01541, EC 2.7.1.45). Catalysed by 2-dehydro-3-deoxygluconokinase: kdgK (NT26_2420).
5) 2-Dehydro-3-deoxy-6-phospho-D-gluconate <=> Pyruvate + D-Glyceraldehyde 3-phosphate. 2-Dehydro-3-deoxy-6-phospho-D-gluconate <=> D-Glyceraldehyde 3-phosphate + Pyruvate (R05605, EC 4.1.2.14). Catalysed by 2-dehydro-3-deoxyphosphogluconate aldolase / (4S)-4-hydroxy-2-oxoglutarate aldolase: eda (NT26_2804).

## Further reactions
- UDP-glucose <=> UDP-glucuronate. UDP-glucose + H2O + 2 NAD+ <=> UDP-glucuronate + 2 NADH + 2 H+ (R00286, EC 1.1.1.22). Catalysed by UDPglucose 6-dehydrogenase: rkpK (NT26_0732).
- Xylitol <=> D-Xylulose. Xylitol + NAD+ <=> D-Xylulose + NADH + H+ (R01896, EC 1.1.1.14, 1.1.1.9). Catalysed by L-iditol 2-dehydrogenase: NT26_0353; D-xylulose reductase: NT26_3942.
- D-Xylulose <=> D-Xylulose 5-phosphate. ATP + D-Xylulose <=> ADP + D-Xylulose 5-phosphate (R01639, EC 2.7.1.17). Catalysed by xylulokinase: xylB (NT26_2822).
- D-Glucose 1-phosphate => UDP-glucose. UTP + D-Glucose 1-phosphate <=> Diphosphate + UDP-glucose (R00289, EC 2.7.7.9). Catalysed by UTP--glucose-1-phosphate uridylyltransferase: galU (NT26_2733).
- D-Galacturonate <=> D-Tagaturonate (R01983, EC 5.3.1.12). Catalysed by glucuronate isomerase: uxaC.
- D-Xylonate <=> 2-Dehydro-3-deoxy-D-xylonate. D-Xylonate <=> 2-Dehydro-3-deoxy-D-xylonate + H2O (R02429, EC 4.2.1.82). Catalysed by xylonate dehydratase: ilvD (NT26_2219).
- 2,5-Dioxopentanoate => 2-Oxoglutarate. 2,5-Dioxopentanoate + NAD+ + H2O <=> 2-Oxoglutarate + NADH + H+ (R11768, EC 1.2.1.-). Catalysed by alpha-ketoglutaric semialdehyde dehydrogenase: aldehyde dehydrogenase (NT26_3620).
- D-Xylose <=> D-Xylulose (R01432, EC 5.3.1.5). Catalysed by xylose isomerase: xylA (NT26_2821).
- 5-Dehydro-4-deoxy-D-glucuronate <=> (4S)-4,6-Dihydroxy-2,5-dioxohexanoate (R04383, EC 5.3.1.17). Catalysed by 4-deoxy-L-threo-5-hexosulose-uronate ketol-isomerase: kduI (NT26_2979), kduI (NT26_3660).
- 4-Deoxy-L-threo-hex-4-enopyranuronate <=> 5-Dehydro-4-deoxy-D-glucuronate (R13196, EC 4.2.99.25). Catalysed by unsaturated pyranuronate lyase: kdgF (NT26_2980).
- 2-Dehydro-3-deoxy-D-gluconate <=> (4S)-4,6-Dihydroxy-2,5-dioxohexanoate. 2-Dehydro-3-deoxy-D-gluconate + NAD+ <=> (4S)-4,6-Dihydroxy-2,5-dioxohexanoate + NADH + H+ (R01542, EC 1.1.1.127). Catalysed by 2-dehydro-3-deoxy-D-gluconate 5-dehydrogenase: kduD (NT26_4025).
- D-Ribulose 5-phosphate <=> D-Xylulose 5-phosphate (R01529, EC 5.1.3.1). Catalysed by ribulose-phosphate 3-epimerase: cbbE (NT26_0667), cbbE (NT26_1874).
- D-Ribulose <=> D-Ribulose 5-phosphate. ATP + D-Ribulose <=> ADP + D-Ribulose 5-phosphate (R01526, EC 2.7.1.47). Catalysed by D-ribulokinase: Fggy (NT26_2845).

This pathway is Pentose and glucuronate interconversions - Pseudorhizobium banfieldiae.
KEGG pathway rht00040
Class: Metabolism > Carbohydrate metabolism

## Modules complete in this genome
- Glucuronate degradation, glucuronate => pyruvate + glyceraldehyde-3P (M00061)
